Organism: Dibothriocephalus latus. Proteins placed by automatic annotation (unreviewed entries).

Member: triose-phosphate isomerase (EC 5.3.1.1). Genes: DILT_LOCUS13435 (A0A3P7M1A1), DILT_LOCUS4543 (A0A3P7NK72)
  D-glyceraldehyde 3-phosphate = dihydroxyacetone phosphate [RHEA:18585]
Other members. Genes: DILT_LOCUS14098 (A0A3P7M007)

Pathway: gluconeogenesis (carbohydrate biosynthesis) in Dibothriocephalus latus.
